Organism: Mus musculus
Source: Rat Genome Database disease ontology annotations
Evidence codes: ISO sequence orthology

Genes annotated directly (1):
- Atp1a1 (ATPase, Na+/K+ transporting, alpha 1 polypeptide): ISO from OMIM; ISO from ClinVar PMID:25741868

Disease: HYPOMAGNESEMIA, SEIZURES, AND INTELLECTUAL DISABILITY 2
Identifier: DOID:9006615
Synonyms: HOMGSMR2; Hypomagnesemia, Seizures, and Mental Retardation 2
Parent terms: is a HYPOMAGNESEMIA, SEIZURES, AND INTELLECTUAL DISABILITY
